MapMan bin: Solute transport > carrier-mediated transport > MFS superfamily > DHA-1 family
Species: Arabidopsis thaliana
Database: MapMan bin assignment (Mercator4 X4, Ensembl Plants 39)
Identifier: 24.2.2.2
Parent bin: Solute transport > carrier-mediated transport > MFS superfamily
Child terms with annotated genes: Solute transport > carrier-mediated transport > MFS superfamily > DHA-1 family > metal cation transporter (ZIF/TOM-type) (3); Solute transport > carrier-mediated transport > MFS superfamily > DHA-1 family > putative metal cation transporter (TCR-type) (4); Solute transport > carrier-mediated transport > MFS superfamily > DHA-1 family > putative phosphate transporter (SPX-MFS-type) (3)

Solute transport > carrier-mediated transport > MFS superfamily > DHA-1 family > metal cation transporter (ZIF/TOM-type) (3):
- ZIF1 (zinc induced facilitator 1)
- ZIFL2 (zinc induced facilitator-like 2)
- ZIFL1 (zinc induced facilitator-like 1)

Solute transport > carrier-mediated transport > MFS superfamily > DHA-1 family > putative metal cation transporter (TCR-type) (4):
- AT2G16980 (Major facilitator superfamily protein)
- AT2G16990 (Major facilitator superfamily protein)
- AT5G42210 (Major facilitator superfamily protein)
- MEE15 (Major facilitator superfamily protein)

Solute transport > carrier-mediated transport > MFS superfamily > DHA-1 family > putative phosphate transporter (SPX-MFS-type) (3):
AT1G63010, AT4G11810, AT4G22990
